Organism: Embleya scabrispora. Proteins placed by automatic annotation (unreviewed entries).

Sub-pathway: dimethylallyl diphosphate from (2E)-4-hydroxy-3-methylbutenyl diphosphate
Step 1 of 1: 4-hydroxy-3-methylbut-2-enyl diphosphate reductase (EC 1.17.7.4). Genes: ispH (B4N89_18060, A0A1T3P0E6)
  isopentenyl diphosphate + 2 oxidized [2Fe-2S]-[ferredoxin] + H2O = (2E)-4-hydroxy-3-methylbut-2-enyl diphosphate + 2 reduced [2Fe-2S]-[ferredoxin] + 2 H(+) [RHEA:24488]
  dimethylallyl diphosphate + 2 oxidized [2Fe-2S]-[ferredoxin] + H2O = (2E)-4-hydroxy-3-methylbut-2-enyl diphosphate + 2 reduced [2Fe-2S]-[ferredoxin] + 2 H(+) [RHEA:24825]

Sub-pathway: dimethylallyl diphosphate from isopentenyl diphosphate
Step 1 of 1: isopentenyl-diphosphate Delta-isomerase (EC 5.3.3.2). Genes: idi (B4N89_23930, A0A1T3P3K1)
  isopentenyl diphosphate = dimethylallyl diphosphate [RHEA:23284]

Pathway: dimethylallyl diphosphate biosynthesis (isoprenoid biosynthesis) in Embleya scabrispora.
